L-arginine degradation via AST pathway in Sodalis ligni

Class: Amino-acid degradation. Proteins placed by automatic annotation (unreviewed entries).

Sub-pathway: L-glutamate and succinate from L-arginine
Step 2 of 5: N-succinylarginine dihydrolase (EC 3.5.3.23). Genes: astB (EZJ58_0739, A0A4R1N823)
  N(2)-succinyl-L-arginine + 2 H2O + 2 H(+) = N(2)-succinyl-L-ornithine + 2 NH4(+) + CO2 [RHEA:19533]
Step 4 of 5: succinylglutamate-semialdehyde dehydrogenase (EC 1.2.1.71). Genes: astD (EZJ58_4269, A0A4R1NEJ1)
  N-succinyl-L-glutamate 5-semialdehyde + NAD(+) + H2O = N-succinyl-L-glutamate + NADH + 2 H(+) [RHEA:10812]
Step 5 of 5: succinylglutamate desuccinylase (EC 3.5.1.96). Genes: astE (EZJ58_4270, A0A4R1NEM4)
  N-succinyl-L-glutamate + H2O = L-glutamate + succinate [RHEA:15169]
